UDP-alpha-D-glucuronate biosynthesis in Aquimarina aggregata

Class: Nucleotide-sugar biosynthesis. Proteins placed by automatic annotation (unreviewed entries).

Sub-pathway: UDP-alpha-D-glucuronate from UDP-alpha-D-glucose
Step 1 of 1: UDP-glucose 6-dehydrogenase (EC 1.1.1.22). Genes: AWE51_22295 (A0A162FD11)
  UDP-alpha-D-glucose + 2 NAD(+) + H2O = UDP-alpha-D-glucuronate + 2 NADH + 3 H(+) [RHEA:23596]
